Phytohormone action > auxin > transport
Marchantia polymorpha, MapMan bin assignment (MapMan store resource 538)

Identifier: 11.2.4
Parent bin: Phytohormone action > auxin
Child terms with annotated genes: Phytohormone action > auxin > transport > polar auxin transport system (6); Phytohormone action > auxin > transport > auxin efflux transporter (PILS) (3); Phytohormone action > auxin > transport > auxin efflux transporter (ABCB19) (3)

Phytohormone action > auxin > transport > polar auxin transport system (6):
- mapoly0027s0108
- mapoly0027s0111
- mapoly0027s0112
- mapoly0031s0115
- mapoly0053s0108
- mapoly0089s0050

Phytohormone action > auxin > transport > auxin efflux transporter (PILS) (3):
mapoly0055s0125 mapoly0092s0043 mapoly0134s0020

Phytohormone action > auxin > transport > auxin efflux transporter (ABCB19) (3):
- mapoly0037s0014
- mapoly0075s0052
- mapoly0075s0053
